Purine synthesis in Corynebacteriumruchotii ATCC 14266
Subsystem of AGORA2 Corynebacteriumruchotii ATCC 14266, a genome-scale metabolic model of Corynebacteriumruchotii ATCC 14266, version 2.01. It holds 12 reactions and 13 genes.
Reactions are grouped by the subsystem they have in other AGORA2 strains.

1. adenylsuccinate lyase (ADSL1r), EC 4.3.2.2
   N6-(1,2-Dicarboxyethyl)-AMP <=> AMP + Fumarate  (cytoplasm)
   Genes: HMPREF0299_RS04715

2. adenylosuccinate lyase (ADSL2r), EC 4.3.2.2
   (S)-2-[5-Amino-1-(5-phospho-D-ribosyl)imidazole-4-carboxamido]succinate <=> 5-Amino-1-(5-Phospho-D-ribosyl)imidazole-4-carboxamide + Fumarate  (cytoplasm)
   Genes: HMPREF0299_RS04715

3. Phosphoribosylaminoimidazolecarboxamide Formyltransferase (AICART), EC 2.1.2.3
   10-Formyltetrahydrofolate + 5-Amino-1-(5-Phospho-D-ribosyl)imidazole-4-carboxamide <=> 5-Formamido-1-(5-phospho-D-ribosyl)imidazole-4-carboxamide + 5,6,7,8-Tetrahydrofolate  (cytoplasm)
   Genes: HMPREF0299_RS12310 and HMPREF0299_RS12310

4. IMP Cyclohydrolase (IMPC), EC 2.1.2.3, 3.5.4.10
   Water + IMP <=> 5-Formamido-1-(5-phospho-D-ribosyl)imidazole-4-carboxamide  (cytoplasm)
   Genes: HMPREF0299_RS12310 and HMPREF0299_RS12310

5. Glutamine Phosphoribosyldiphosphate Amidotransferase (GLUPRT), EC 2.4.2.14
   L-glutamine + Water + 5-Phospho-alpha-D-ribose 1-diphosphate => L-glutamate + Diphosphate + 5-Phospho-beta-D-ribosylamine  (cytoplasm)
   Genes: HMPREF0299_RS04760

6. phosphoribosylglycinamide synthetase (PRAGS), EC 6.3.4.13
   ATP + Glycine + 5-Phospho-beta-D-ribosylamine => ADP + N1-(5-Phospho-D-ribosyl)glycinamide + proton + hydrogenphosphate  (cytoplasm)
   Genes: HMPREF0299_RS04690

7. phosphoribosylglycinamide formyltransferase, irreversible (GARFTi), EC 2.1.2.2
   10-Formyltetrahydrofolate + N1-(5-Phospho-D-ribosyl)glycinamide => N2-Formyl-N1-(5-phospho-D-ribosyl)glycinamide + proton + 5,6,7,8-Tetrahydrofolate  (cytoplasm)
   Genes: HMPREF0299_RS12315

8. Phosphoribosylformylglycinamidine Synthase (PRFGS), EC 6.3.5.3
   ATP + N2-Formyl-N1-(5-phospho-D-ribosyl)glycinamide + L-glutamine + Water => ADP + 2-(Formamido)-N1-(5-phospho-D-ribosyl)acetamidine + L-glutamate + proton + hydrogenphosphate  (cytoplasm)
   Genes: HMPREF0299_RS04745 and HMPREF0299_RS04735 and HMPREF0299_RS04740

9. phosphoribosylaminoimidazole synthase (PRAIS), EC 6.3.3.1
   ATP + 2-(Formamido)-N1-(5-phospho-D-ribosyl)acetamidine => ADP + 5-amino-1-(5-phospho-D-ribosyl)imidazole + 2 proton + hydrogenphosphate  (cytoplasm)
   Genes: HMPREF0299_RS04765

10. Phosphoribosylaminoimidazole carboxylase (AIRC4), EC 4.1.1.21
   5-amino-1-(5-phospho-D-ribosyl)imidazole + ATP + Bicarbonate => 5-amino-1-(5-phospho-D-ribosyl)imidazole-4-carboxylate + ADP + proton + hydrogenphosphate  (cytoplasm)
   Genes: HMPREF0299_RS02410 and HMPREF0299_RS02405

11. phosphoribosylaminoimidazolesuccinocarboxamide synthase (PRASCSi), EC 6.3.2.6
   5-amino-1-(5-phospho-D-ribosyl)imidazole-4-carboxylate + L-aspartate + ATP => (S)-2-[5-Amino-1-(5-phospho-D-ribosyl)imidazole-4-carboxamido]succinate + ADP + proton + hydrogenphosphate  (cytoplasm)
   Genes: HMPREF0299_RS04720

12. GAR transformylase-T (GART), EC 2.1.2.-
   ATP + Formate + N1-(5-Phospho-D-ribosyl)glycinamide => ADP + N2-Formyl-N1-(5-phospho-D-ribosyl)glycinamide + proton + hydrogenphosphate  (cytoplasm)
   Genes: HMPREF0299_RS04235